Steroid biosynthesis in Drosophila virilis
Subsystem of Path2Models BMID000000140759, a genome-scale metabolic model of Drosophila virilis. It holds 2 reactions and 2 genes.
The model assigns no subsystems; reactions are grouped by the KEGG pathway of their KEGG reaction, so a group may be only a fragment of its pathway. Arrows are two-way because the pipeline did not curate directions.

1. R07509 (MNXR60427_i), EC 1.14.13.72
   4 H2O + 4α-carboxy-4β-methyl-5α-cholesta-8,24-dien-3β-ol + 3 NADP(+) <-> 2 H(+) + 3 dioxygen + 3 NADPH + 14-demethyllanosterol  (intracellular)
   Genes: LOC6632011 [Dvir_GJ19339]

2. Acyl-CoA:cholesterol O-acyltransferase (MNXR5661_i), EC 2.3.1.26
   cholesterol + acyl-CoA <-> CoA + cholesterol ester  (intracellular)
   Genes: LOC6629264 [Dvir_GJ22674]

Genes: LOC6632011, LOC6629264